Reactions with no subsystem in Alicyclobacillus herbarius DSM 13609
Subsystem of EMBL GEMs Alicyclobacillus herbarius DSM 13609, a genome-scale metabolic model of Alicyclobacillus herbarius DSM 13609. It holds 25 reactions and 18 genes.

1. Alcohol dehydrogenase (propanol), EC 1.1.1.202
   NAD+ + 1-Propanol <=> H+ + NADH + Propanal  (cytosol)
   Genes: WP_026961398.1

2. Arsenate reductase (thioredoxin), EC 1.20.4.4
   Arsenate + Reduced thioredoxin => Arsenite + H2O + Oxidized thioredoxin  (cytosol)
   Genes: WP_026961362.1

3. Oxygen Independent coproporphyrinogen-III oxidase
   2 S-Adenosyl-L-methionine + Coproporphyrinogen III + 2 NADPH + 2 Ferredoxin (oxidized form 4:2) => 2 CO2 + 2 5'-Deoxyadenosine + 2 H+ + 2 L-Methionine + 2 NADP+ + Protoporphyrinogen IX + 2 Ferredoxin (reduced form 4:2)  (cytosol)
   Genes: WP_026960917.1

4. Biomass reaction
   0.000215957 10-Formyltetrahydrofolate + 0.497466 L-Alanine + 0.000215957 S-Adenosyl-L-methionine + 0.286451 L-Arginine + 0.233442 L-Asparagine + 0.233442 L-Aspartate + 52.4155 ATP + 0.00504062 Calcium + 0.00504062 Chloride + 0.000557809 CoA + 9.68419e-05 Co2+ + 0.129292 CTP + 0.000686609 Cu2+ + 0.0886878 L-Cysteine + 0.0253397 DATP + 0.0261638 DCTP + 0.0261638 DGTP + 0.0253397 DTTP + 0.000215957 FAD + 0.00650293 Fe2+ + 0.00756142 Fe3+ + 0.254849 L-Glutamine + 0.254849 L-Glutamate + 0.59329 Glycine + 0.208303 GTP + 47.0666 H2O + 0.0917461 L-Histidine + 0.281354 L-Isoleucine + 0.189029 Potassium + 0.436303 L-Leucine + 0.332324 L-Lysine + 0.148832 L-Methionine + 0.00840103 Magnesium + 0.000215957 5,10-Methylenetetrahydrofolate + 0.000669178 Mn2+ + 9.68419e-05 Menaquinol 8 + 0.00177318 NAD+ + 0.000432883 NADP+ + 0.179414 L-Phenylalanine + 0.214074 L-Proline + 0.000215957 Pyridoxal 5'-phosphate + 0.000215957 Riboflavin + 0.208977 L-Serine + 0.004201 Sulfate + 0.000215957 5,6,7,8-Tetrahydrofolate + 0.000215957 Thiamine diphosphate + 0.245675 L-Threonine + 0.0550478 L-Tryptophan + 0.133541 L-Tyrosine + 0.0968419 Undecaprenyl-diphospho-N-acetylmuramoyl-(N-acetylglucosamine)-L-ala-D-glu-meso-2,6-diaminopimeloyl-D-ala-D-ala + 0.139553 UTP + 0.409798 L-Valine + 0.000330231 Zinc => 52.2462 ADP + 52.2462 H+ + 52.242 Phosphate + 0.749462 Diphosphate  (cytosol)

5. 3 hydroxyacyl CoA dehydratase  3 hydroxydodecanoyl CoA
   (S)-3-Hydroxydodecanoyl-CoA <=> H2O + Trans Dodec 2 enoyl CoA  (cytosol)
   Genes: WP_026961174.1

6. 3 hydroxyacyl CoA dehydrogenase  acetoacetyl CoA
   Acetoacetyl-CoA + H+ + NADH <=> NAD+ + S 3 Hydroxybutyryl CoA  (cytosol)
   Genes: WP_026962388.1 or WP_051344350.1

7. 3 hydroxyacyl CoA dehydratase  3 hydroxybutanoyl CoA
   S 3 Hydroxybutyryl CoA <=> Crotonoyl-CoA + H2O  (cytosol)
   Genes: WP_026961174.1

8. IMP cyclohydrolase, EC 3.5.4.10
   5-Formamido-1-(5-phospho-D-ribosyl)imidazole-4-carboxamide => H2O + IMP  (cytosol)
   Genes: WP_035452815.1

9. 3-ketoacyl-CoA thiolase, EC 2.3.1.9
   3-Oxohexanoyl-CoA + CoA => Acetyl-CoA + Butanoyl-CoA  (cytosol)
   Genes: WP_026961396.1

10. 3-ketoacyl-CoA thiolase, EC 2.3.1.9
   3-Oxooctanoyl-CoA + CoA => Acetyl-CoA + Hexanoyl-CoA (n-C6:0CoA)  (cytosol)
   Genes: WP_026961396.1

11. 3-ketoacyl-CoA thiolase, EC 2.3.1.9
   3-Oxodecanoyl-CoA + CoA => Acetyl-CoA + Octanoyl-CoA (n-C8:0CoA)  (cytosol)
   Genes: WP_026961396.1

12. 3-ketoacyl-CoA thiolase, EC 2.3.1.9
   3-Oxododecanoyl-CoA + CoA => Acetyl-CoA + Decanoyl-CoA (n-C10:0CoA)  (cytosol)
   Genes: WP_026961396.1

13. 3-ketoacyl-CoA thiolase, EC 2.3.1.9
   3-Oxotetradecanoyl-CoA + CoA => Acetyl-CoA + Dodecanoyl-CoA (n-C12:0CoA)  (cytosol)
   Genes: WP_026961396.1

14. 3-ketoacyl-CoA thiolase, EC 2.3.1.9
   3-Oxohexadecanoyl-CoA + CoA => Acetyl-CoA + Tetradecanoyl-CoA (n-C14:0CoA)  (cytosol)
   Genes: WP_026961396.1

15. Methylmalonate semialdehyde dehydrogenase
   CoA + NAD+ + 2R 2 Methyl 3 oxopropanoate => CO2 + NADH + Propanoyl-CoA  (cytosol)
   Genes: WP_035454226.1

16. Nicotinate phosphoribosyltransferase
   Nicotinate D-ribonucleotide + Diphosphate <=> H+ + Nicotinate + 5-Phospho-alpha-D-ribose 1-diphosphate  (cytosol)
   Genes: WP_081412079.1

17. OP4ENH3, EC 4.2.1.80
   H2O + 2-Oxopent-4-enoate => 4-Hydroxy-2-oxopentanoate  (cytosol)
   Genes: WP_051343996.1

18. HOPNTAL3, EC 4.1.3.39
   4-Hydroxy-2-oxopentanoate => Acetaldehyde + Pyruvate  (cytosol)
   Genes: WP_026961818.1

19. Phosphoglycerate kinase
   3-Phospho-D-glyceroyl phosphate + ADP <=> 3-Phospho-D-glycerate + ATP  (cytosol)
   Genes: WP_026962343.1

20. Phosphoglycerate mutase, EC 5.4.2.12
   3-Phospho-D-glycerate <=> D-Glycerate 2-phosphate  (cytosol)
   Genes: WP_051343730.1 or WP_051344192.1

21. SCYSSL
   2 Reduced glutathione + S-Sulfo-L-cysteine <=> L-Cysteine + Oxidized glutathione + H+ + Sulfite  (cytosol)

22. Cysteine lyase (nadph)
   L-Cysteine + H+ + NADPH => L-Alanine + Hydrogen sulfide + NADP+  (cytosol)
   Genes: WP_026960875.1

23. O succinylhomoserine lyase  L cysteine
   L-Cysteine + O-Succinyl-L-homoserine => H+ + Succinate + L Cystathionine  (cytosol)
   Genes: WP_026960973.1

24. Cystathionine g lyase
   H2O + L Cystathionine => 2-Oxobutanoate + L-Cysteine + Ammonium  (cytosol)
   Genes: WP_026960973.1

25. Xylose isomerase, EC 5.3.1.5
   D-Fructose => D-Glucose  (cytosol)
   Genes: WP_026961764.1

Genes: WP_026961398.1, WP_026961362.1, WP_026960917.1, WP_026960875.1, WP_026960973.1, WP_026961174.1, WP_026962388.1, WP_051344350.1, WP_026961818.1, WP_035452815.1, WP_026961396.1, WP_035454226.1, WP_081412079.1, WP_051343996.1, WP_026962343.1, WP_051343730.1, WP_051344192.1, WP_026961764.1